Protein modification > phosphorylation > TKL protein kinase superfamily > receptor-like protein kinase (RLCK-V)
Tarenaya hassleriana, MapMan bin assignment (PLAZA 5.0)

Identifier: 18.4.1.35
Parent bin: Protein modification > phosphorylation > TKL protein kinase superfamily

Genes assigned to this bin (14):
THA.LOC104800826 THA.LOC104801396 THA.LOC104802281 THA.LOC104803341 THA.LOC104803675 THA.LOC104807319 THA.LOC104816845 THA.LOC104817032 THA.LOC104818856 THA.LOC104820498 THA.LOC104824723 THA.LOC104824765 THA.LOC104825857 THA.LOC104827109
